L-proline biosynthesis in Candidatus Erwinia dacicola

Class: Amino-acid biosynthesis. Proteins placed by automatic annotation (unreviewed entries).

Sub-pathway: L-glutamate 5-semialdehyde from L-glutamate
Step 1 of 2: glutamate 5-kinase (EC 2.7.2.11). Genes: proB (ACZ87_01820, A0A1E7Z1Y1)
  L-glutamate + ATP = L-glutamyl 5-phosphate + ADP [RHEA:14877]
Step 2 of 2: glutamate-5-semialdehyde dehydrogenase (EC 1.2.1.41). Genes: proA (ACZ87_01819, A0A1E7Z1X3)
  L-glutamate 5-semialdehyde + phosphate + NADP(+) = L-glutamyl 5-phosphate + NADPH + H(+) [RHEA:19541]

Sub-pathway: L-proline from L-glutamate 5-semialdehyde
Step 1 of 1: pyrroline-5-carboxylate reductase (EC 1.5.1.2). Genes: proC (ACZ87_03344, A0A1E7YZ44)
  L-proline + NADP(+) = (S)-1-pyrroline-5-carboxylate + NADPH + 2 H(+) [RHEA:14109]
  L-proline + NAD(+) = (S)-1-pyrroline-5-carboxylate + NADH + 2 H(+) [RHEA:14105]
